1870995.7 (emmamglass/ProbioticsAndWomensHealth): genome-scale metabolic model of Actinotignum timonense
File 1870995.7.sbml in the GitHub repository emmamglass/ProbioticsAndWomensHealth.

The model has 877 reactions, 984 metabolites and 576 genes. Metabolites by compartment: cytosol 933, extracellular 51.
The model file names no subsystems; reactions are grouped by the subsystem or pathway that their identifiers have in BiGG, VMH, KEGG or MetaCyc, so a group may be only a fragment of its pathway.

Subsystems (reactions, genes):
- Reactions with no subsystem: 78, 64
- Purine metabolism: 62, 67
- Exchange and demand reactions: 52, 0
- Transport: 44, 0
- Pyrimidine metabolism: 34, 33
- Fatty acid biosynthesis: 33, 8
- Cysteine and methionine metabolism: 24, 19
- Glycolysis / Gluconeogenesis: 20, 33
- Metabolism of xenobiotics by cytochrome P450: 20, 6
- Pentose phosphate pathway: 18, 31
- Glycine, serine and threonine metabolism: 18, 17
- Galactose metabolism: 18, 16
- Fructose and mannose metabolism: 17, 22
- Phenylalanine, tyrosine and tryptophan biosynthesis: 17, 23
- Valine, leucine and isoleucine biosynthesis: 16, 8
- Arginine and proline metabolism: 15, 16
- Alanine, aspartate and glutamate metabolism: 14, 18
- Pentose and glucuronate interconversions: 14, 18
- Nicotinate and nicotinamide metabolism: 13, 19
- Porphyrin and chlorophyll metabolism: 13, 15
- Pantothenate and CoA biosynthesis: 13, 11
- Ubiquinone and other terpenoid-quinone biosynthesis: 13, 10
- Terpenoid backbone biosynthesis: 12, 9
- One carbon pool by folate: 11, 8
- Glyoxylate and dicarboxylate metabolism: 11, 13
- Folate biosynthesis: 11, 9
- Starch and sucrose metabolism: 11, 20
- Amino sugar and nucleotide sugar metabolism: 10, 10
- Phenylalanine metabolism: 10, 16
- Valine, leucine and isoleucine degradation: 9, 6
- Lysine biosynthesis: 8, 13
- Fatty acid elongation: 8, 2
- Streptomycin biosynthesis: 7, 12
- Vitamin B6 metabolism: 7, 6
- Selenocompound metabolism: 6, 13
- Peptidoglycan biosynthesis: 6, 7
- Glycerophospholipid metabolism: 6, 8
- Tryptophan metabolism: 6, 7
- Glycerolipid metabolism: 6, 9
- Pyruvate metabolism: 6, 9
- Drug metabolism - other enzymes: 6, 6
- Histidine metabolism: 6, 5
- Methane metabolism: 6, 7
- Glucosinolate biosynthesis: 6, 1
- Butanoate metabolism: 5, 4
- Limonene and pinene degradation: 5, 3
- Fatty Acid Degradation: 5, 8
- Riboflavin metabolism: 5, 7
- Propanoate metabolism: 5, 7
- Thiamine metabolism: 4, 7
- Chloroalkane and chloroalkene degradation: 4, 9
- Drug metabolism - cytochrome P450: 4, 6
- Tyrosine metabolism: 4, 7
- Benzoate degradation: 4, 6
- Arachidonic acid metabolism: 4, 1
- Sphingolipid metabolism: 3, 9
- Glutathione metabolism: 3, 2
- D-Glutamine and D-glutamate metabolism: 3, 4
- Ascorbate and aldarate metabolism: 3, 2
- Biotin metabolism: 3, 2
- beta-Alanine metabolism: 3, 2
- Phenylpropanoid biosynthesis: 2, 4
- Aminobenzoate degradation: 2, 5
- Cyanoamino acid metabolism: 2, 3
- Naphthalene degradation: 2, 5
- D-Alanine metabolism: 2, 4
- Biosynthesis of ansamycins: 2, 3
- Lipopolysaccharide biosynthesis: 2, 2
- Nitrogen metabolism: 2, 6
- Butirosin and neomycin biosynthesis: 2, 2
- Carbon fixation in photosynthetic organisms: 2, 3
- Lysine degradation: 2, 3
- Inositol phosphate metabolism: 2, 2
- Lipoic acid metabolism: 2, 1
- Taurine and hypotaurine metabolism: 2, 2
- Citrate cycle (TCA cycle): 2, 2
- Aminoacyl-tRNA biosynthesis: 2, 3
- Sulfur metabolism: 2, 1
- archaetidylserine and archaetidylethanolamine biosynthesis: 2, 0
- nitrogen fixation II (flavodoxin): 2, 0
- superpathway of phospholipid biosynthesis I (bacteria): 2, 0
- butanol and isobutanol biosynthesis (engineered): 2, 0
- Glycosphingolipid biosynthesis - ganglio series: 1, 2
- Biosynthesis of unsaturated fatty acids: 1, 3
- Caprolactam degradation: 1, 1
- molybdenum cofactor biosynthesis: 1, 4
- Retinol metabolism: 1, 4
- enterobacterial common antigen biosynthesis: 1, 3
- Synthesis and degradation of ketone bodies: 1, 1
- superpathway of (Kdo)2-lipid A biosynthesis: 1, 1
- Steroid hormone biosynthesis: 1, 1
- fatty acid beta-oxidation II (peroxisome): 1, 1
- Styrene degradation: 1, 4
- Carbon fixation pathways in prokaryotes: 1, 1
- superpathway of seleno-compound metabolism: 1, 1
- glycerol degradation V: 1, 2
- superpathway of cytosolic glycolysis (plants), pyruvate dehydrogenase and TCA cycle: 1, 2
- L-idonate degradation: 1, 1
- pyruvate fermentation to acetate and lactate I: 1, 2
- unsaturated, even numbered fatty acid beta-oxidation: 1, 1
- N-Glycan biosynthesis: 1, 5
- cyanate degradation: 1, 1
- nitrate reduction I (denitrification): 1, 0
- L-lysine degradation XI (mammalian): 1, 0
- nitrite-dependent anaerobic methane oxidation: 1, 0
- hydrogen production I: 1, 0
- iron reduction and absorption: 1, 0
- cytidine-5'-diphosphate-glycerol biosynthesis: 1, 0
- L-lysine degradation IX: 1, 0

Biomass reaction Biomass Reaction: 0.4 Protein biosynthesis + 0.15 RNA transcription + 0.05 DNA replication + 0.05 Lipid + 0.2 Cofactor Pool + 20 H2O + 20 ATP => Biomass + 20 ADP + 20 Phosphate